Pathway: Folate transport and metabolism - Leisingera methylohalidivorans
KEGG pathway lmd04981
Organism: Leisingera methylohalidivorans (Prokaryotes > Bacteria > Alphaproteobacteria > Leisingera)
Genes are placed on KEGG's reference pathway by orthology. The organism may not use every step.
Only part of this genome's gene assignments is listed here.
Class: Organismal Systems > Digestive system

[Genes]
* METH_06390: dihydrofolate reductase [K00287; EC 1.5.1.3]
* METH_08630: methyltetrahydrofolate:corrinoid methyltransferase [K00548; EC 2.1.1.13]
* METH_10530: methionine synthase [K00548; EC 2.1.1.13]
* METH_06380: thymidylate synthase [K00560; EC 2.1.1.45]
* METH_07080: serine hydroxymethyltransferase [K00600; EC 2.1.2.1]
* METH_18355: serine hydroxymethyltransferase [K00600; EC 2.1.2.1]
* METH_01460: 5-formyltetrahydrofolate cyclo-ligase [K01934; EC 6.3.3.2]
* METH_05985: 5-formyltetrahydrofolate cyclo-ligase [K01934; EC 6.3.3.2]
